Pathway: Caprolactam degradation - Flavobacterium faecale
KEGG pathway ffa00930
Organism: Flavobacterium faecale (Prokaryotes > Bacteria > Bacteroidota > Flavobacterium)
Derived from the reference map by orthology, which does not show that the pathway is active here.
Class: Metabolism > Xenobiotics biodegradation and metabolism

Reactions:
  epsilon-Caprolactone => 6-Hydroxyhexanoic acid. epsilon-Caprolactone + H2O <=> 6-Hydroxyhexanoic acid (R03751, EC 3.1.1.17). Catalysed by gluconolactonase: FFWV33_17650.
  (3S)-3-Hydroxyadipyl-CoA => 3-Oxoadipyl-CoA. (3S)-3-Hydroxyadipyl-CoA + NAD+ <=> 3-Oxoadipyl-CoA + NADH + H+ (R06941, EC 1.1.1.35). Catalysed by 3-hydroxyacyl-CoA dehydrogenase: FFWV33_17545.
